MapMan bin: RNA biosynthesis > RNA polymerase II-dependent transcription > RNA polymerase-II phosphorylation/dephosphorylation > CTDK-I protein kinase complex > catalytic component CDKC-1/CTK1
Species: Chenopodium quinoa
Database: MapMan bin assignment (PLAZA 5.0)
Identifier: 15.3.2.1.1
Parent bin: RNA biosynthesis > RNA polymerase II-dependent transcription > RNA polymerase-II phosphorylation/dephosphorylation > CTDK-I protein kinase complex

Genes assigned to this bin (4):
- AUR62039760
- LOC110682214 (cyclin-dependent kinase C-1-like)
- LOC110718243 (cyclin-dependent kinase C-1-like)
- LOC110721927 (cyclin-dependent kinase C-2-like)
